Glycosylphosphatidylinositol (GPI)-anchor biosynthesis - Cynoglossus semilaevis (tongue sole)
KEGG pathway csem00563
Organism: Cynoglossus semilaevis (tongue sole) (Eukaryotes > Animals > Fishes > other Teleostei)
Genes are placed on KEGG's reference pathway by orthology. The organism may not use every step.
Class: Metabolism > Glycan biosynthesis and metabolism

## GPI-anchor remodeling (module M00983, complete in this genome)
Step 1: C22970 => C22971. C22970 + H2O <=> C22971 + Hexadecanoic acid (R13398, EC 3.-.-.-). Catalysed by GPI inositol-deacylase: pgap1 (103392338).
Step 2: C22971 => C22963. C22971 + H2O <=> C22963 + Ethanolamine phosphate (R13399, EC 3.1.-.-). Catalysed by ethanolamine phosphate phosphodiesterase: mppe1 (103396678).
Step 3: C22963 => C22964. C22963 + H2O <=> C22964 + Unsaturated fatty acid (R13394, EC 3.1.1.-). Catalysed by post-GPI attachment to proteins factor 3: pgap3 (103381606).
Step 4: C22964 => C22965. C22964 + Stearoyl-CoA <=> C22965 + CoA (R13396, EC 2.3.1.-). Catalysed by post-GPI attachment to proteins factor 2: 103378021, pgap2 (103395659).

## GPI-anchor biosynthesis, core oligosaccharide (module M00065, partly present)
Step 1: 1-Phosphatidyl-D-myo-inositol => (GlcNAc)1 (Ino-P)1. UDP-N-acetyl-D-glucosamine + 1-Phosphatidyl-D-myo-inositol <=> UDP + G00143 (R05916, EC 2.4.1.198). Catalysed by phosphatidylinositol N-acetylglucosaminyltransferase subunit A: piga (103391599); phosphatidylinositol N-acetylglucosaminyltransferase subunit H: pigh (103380757); phosphatidylinositol N-acetylglucosaminyltransferase subunit C: pigc (103376662); phosphatidylinositol N-acetylglucosaminyltransferase subunit Q: pigq (103393432); phosphatidylinositol N-acetylglucosaminyltransferase subunit P: pigp (103382003); dolichol phosphate-mannose biosynthesis regulatory protein: dpm2 (103389176).
Step 2: (GlcNAc)1 (Ino-P)1 => (GlcN)1 (Ino-P)1. G00143 + H2O <=> G00144 + Acetate (R05917, EC 3.5.1.89). Catalysed by N-acetylglucosaminylphosphatidylinositol deacetylase: pigl (103394906).
Step 3: (GlcN)1 (Ino-P)1 => (GlcN)1 (Ino(acyl)-P)1. G00144 + Palmitoyl-CoA <=> G00145 + CoA (R05918, EC 2.3.-.-). Catalysed by glucosaminylphosphatidylinositol acyltransferase: pigw (103394919), 103399060.
Step 4: (GlcN)1 (Ino(acyl)-P)1 => (GlcN)1 (Ino(acyl)-P)1 (Man)1. Dolichyl phosphate D-mannose + G00145 <=> Dolichyl phosphate + G00146 (R05919, EC 2.4.1.-). Catalysed by GPI mannosyltransferase 1 subunit M: pigm (103377063); GPI mannosyltransferase 1 subunit X: pigx (103376673).
Step 5: (GlcN)1 (Ino(acyl)-P)1 (Man)1 <=> (GlcN)1 (Ino(acyl)-P)1 (Man)2. G00146 + Dolichyl phosphate D-mannose <=> G13128 + Dolichyl phosphate (R12350, EC 2.4.1.-). Catalysed by GPI mannosyltransferase 2: pigv (103388480).
Step 6: (GlcN)1 (Ino(acyl)-P)1 (Man)2 <=> (GlcN)1 (Ino(acyl)-P)1 (Man)2 (EtN)1 (P)1. G13128 + Phosphatidylethanolamine <=> G00148 + 1,2-Diacyl-sn-glycerol (R12351, EC 2.7.-.-). Catalysed by GPI ethanolamine phosphate transferase 1: pign (103376900).
Step 7: (GlcN)1 (Ino(acyl)-P)1 (Man)2 (EtN)1 (P)1 => (GlcN)1 (Ino(acyl)-P)1 (Man)3 (EtN)1 (P)1. Dolichyl phosphate D-mannose + G00148 <=> Dolichyl phosphate + G00149 (R05922, EC 2.4.1.-). Catalysed by GPI mannosyltransferase 3: pigb (103398355).
Step 8: (GlcN)1 (Ino(acyl)-P)1 (Man)3 (EtN)1 (P)1 => (GlcN)1 (Ino(acyl)-P)1 (Man)3 (EtN)2 (P)2. Phosphatidylethanolamine + G00149 <=> 1,2-Diacyl-sn-glycerol + G13044 (R08107, EC 2.7.-.-). Catalysed by GPI ethanolamine phosphate transferase 2/3 subunit F: pigf (103381537); GPI ethanolamine phosphate transferase 3 subunit O: pigo (103390341).
Step 9: (GlcN)1 (Ino(acyl)-P)1 (Man)3 (EtN)2 (P)2 => (GlcN)1 (Ino(acyl)-P)1 (Man)3 (EtN)3 (P)3. Phosphatidylethanolamine + G13044 <=> 1,2-Diacyl-sn-glycerol + G13152 (R12702, EC 2.7.-.-). Catalysed by GPI ethanolamine phosphate transferase 2/3 subunit F: pigf; ethanolamine phosphate transferase 2 subunit G: pigg (103391136).

## Further reactions
- (GlcN)1 (Ino(acyl)-P)1 (Man)4 (EtN)1 (P)1 + Phosphatidylethanolamine => (GlcN)1 (Ino(acyl)-P)1 (Man)4 (EtN)2 (P)2. Phosphatidylethanolamine + G00140 <=> 1,2-Diacyl-sn-glycerol + G00141 (R05923, EC 2.7.-.-). Catalysed by GPI ethanolamine phosphate transferase 2/3 subunit F: pigf; GPI ethanolamine phosphate transferase 3 subunit O: pigo.
- (GlcN)1 (Ino(acyl)-P)1 (Man)4 (EtN)2 (P)2 + Phosphatidylethanolamine => (GlcN)1 (Ino(acyl)-P)1 (Man)4 (EtN)3 (P)3. Phosphatidylethanolamine + G00141 <=> 1,2-Diacyl-sn-glycerol + G00151 (R05924, EC 2.7.-.-). Catalysed by GPI ethanolamine phosphate transferase 2/3 subunit F: pigf; ethanolamine phosphate transferase 2 subunit G: pigg.
- C22972 => Hexadecanoic acid + C22966. C22972 + H2O <=> C22966 + Hexadecanoic acid (R12687, EC 3.-.-.-). Catalysed by GPI inositol-deacylase: pgap1.
- C22966 => C22967. C22966 + H2O <=> C22967 + Unsaturated fatty acid (R13395, EC 3.1.1.-). Catalysed by post-GPI attachment to proteins factor 3: pgap3.
- (GlcN)1 (Man)3 (EtN)2 (P)2 (protein)1 (Ino-P)1 => (GalNAc)1 (GlcN)1 (Man)3 (EtN)2 (P)2 (protein)1 (Ino-P)1. UDP-N-acetyl-D-galactosamine + G13046 <=> UDP + G13350 (R13390). Catalysed by post-GPI attachment to proteins factor 4: pgap4 (103383169).
- (GalNAc)1 (GlcN)1 (Man)3 (EtN)2 (P)2 (protein)1 (Ino-P)1 => (Gal)1 (GalNAc)1 (GlcN)1 (Man)3 (EtN)2 (P)2 (protein)1 (Ino-P)1. UDP-D-galactose + G13350 <=> UDP + G13351 (R13391, EC 2.4.1.62). Catalysed by ganglioside galactosyltransferase: b3galt4 (103385519).

## Other genes on the map
- gpaa1 (103396314): GPI-anchor transamidase subunit GAA1 [K05289]
- pigk (103396701): GPI-anchor transamidase subunit K [K05290]
- pigs (103395124): GPI-anchor transamidase subunit S [K05291]
- pigt (103384972): GPI-anchor transamidase subunit T [K05292]
- pigu (103386849): GPI-anchor transamidase subunit U [K05293]

## Modules complete in this genome
- GPI-anchor remodeling (M00983)
